One subsystem of Gut microbiome atlas model msp_1826, a genome-scale metabolic model of unclassified Barnesiellaceae (metagenomic species pangenome msp_1826): 18 reactions.
The model file names no subsystems; reactions are grouped by the subsystem or pathway that their identifiers have in BiGG, VMH, KEGG or MetaCyc, so a group may be only a fragment of its pathway.

1. UDPglucose 4-epimerase, EC 5.1.3.2
   UDP-glucose ⇌ UDP-galactose  (cytosol)

2. UDP-D-galactopyranose furanomutase, EC 5.4.99.9
   UDP-galactose ⇌ UDP-D-galacto-1,4-furanose  (cytosol)

3. Galactosylglycerol galactohydrolase, EC 3.2.1.22
   H2O + Galactosylglycerol → Glycerol + Galactose  (cytosol)

4. ATP:D-galactose 1-phosphotransferase, EC 2.7.1.6
   ATP + Galactose → ADP + D-Galactose 1-phosphate  (cytosol)

5. 1-alpha-D-Galactosyl-myo-inositol galactohydrolase, EC 3.2.1.22
   H2O + Galactinol → Galactose + L-Inositol  (cytosol)

6. Epimelibiose galactohydrolase, EC 3.2.1.22
   H2O + Epimelibiose → Galactose + D-Mannose  (cytosol)

7. Melibiitol galactohydrolase, EC 3.2.1.22
   H2O + Melibiitol → Galactose + Sorbitol  (cytosol)

8. ATP:D-tagatose-6-phosphate 1-phosphotransferase, EC 2.7.1.11, 2.7.1.144, 2.7.1.145, 2.7.1.56
   ATP + D-Tagatose 6-phosphate → ADP + D-Tagatose 1,6-biphosphate  (cytosol)

9. ITP:D-Tagatose 6-phosphate 1-phosphotransferase, EC 2.7.1.11
   ITP + D-Tagatose 6-phosphate ⇌ IDP + D-Tagatose 1,6-biphosphate  (cytosol)

10. CTP:D-Tagatose 6-phosphate 1-phosphotransferase, EC 2.7.1.11
   CTP + D-Tagatose 6-phosphate → CDP + D-Tagatose 1,6-biphosphate  (cytosol)

11. UTP:D-Tagatose 6-phosphate 1-phosphotransferase, EC 2.7.1.11
   UTP + D-Tagatose 6-phosphate → UDP + D-Tagatose 1,6-biphosphate  (cytosol)

12. a-galactosidase (stachyose), EC 3.2.1.22
   H2O + Stachyose → Galactose + Melitose  (cytosol)

13. Raffinose galactohydrolase, EC 3.2.1.22
   H2O + Melitose → Sucrose + Galactose  (cytosol)

14. alpha-D-Glucoside glucohydrolase, EC 3.2.1.20, 3.2.1.26, 3.2.1.48
   H2O + Sucrose → D-Glucose + D-Fructose  (cytosol)

15. Raffinose fructohydrolase, EC 3.2.1.26
   H2O + Melitose → D-Fructose + Melibiose  (cytosol)

16. alpha-D-Glucoside glucohydrolase, EC 3.2.1.20, 3.2.1.22
   H2O + Melibiose → D-Glucose + Galactose  (cytosol)

17. Stachyose fructohydrolase, EC 3.2.1.26
   H2O + Stachyose → D-Fructose + Manninotriose  (cytosol)

18. rxn03838, EC 3.2.1.22
   H2O + Manninotriose → Galactose + Melibiose  (cytosol)

Subsystem: Galactose metabolism